MapMan bin: Nutrient uptake > metal homeostasis > iron > regulation > signal transduction factor (PRI1)
Species: Schrenkiella parvula
Database: MapMan bin assignment (PLAZA 5.0)
Identifier: 25.4.2.1.2
Parent bin: Nutrient uptake > metal homeostasis > iron > regulation

Genes assigned to this bin (4):
Sp6g16640 Sp1g37790 Sp3g20860 Sp7g12480
